ABC transporters - Methylomonas stagni
KEGG pathway msta02010
Organism: Methylomonas stagni (Prokaryotes > Bacteria > other Gammaproteobacteria > Methylomonas)
The steps and any description are KEGG's general ones. This genome's genes are matched to them by orthology.
Only part of this genome's gene assignments is listed here.
Class: Environmental Information Processing > Membrane transport

The ATP-binding cassette (ABC) transporters form one of the largest known protein families, and are widespread in bacteria, archaea, and eukaryotes. They couple ATP hydrolysis to active transport of a wide variety of substrates such as ions, sugars, lipids, sterols, peptides, proteins, and drugs. The structure of a prokaryotic ABC transporter usually consists of three components; typically two integral membrane proteins each having six transmembrane segments, two peripheral proteins that bind and hydrolyze ATP, and a periplasmic (or lipoprotein) substrate-binding protein. Many of the genes for the three components form operons as in fact observed in many bacterial and archaeal genomes. On the other hand, in a typical eukaryotic ABC transporter, the membrane spanning protein and the ATP-binding protein are fused, forming a multi-domain protein with the membrane-spanning domain (MSD) and the nucleotide-binding domain (NBD).

Interactions and regulation (reference wiring, genes placed by orthology):
- Key: -> activation, -| inhibition, => induced expression, =| repressed expression, --- binding, -+- dissociation, ..> indirect effect, -/- lost interaction, ... state change.
- Urea is linked to urtA (relation type not given)

Genes:
- urtA (ACP4CD_12470): urea transport system substrate-binding protein [K11959]
